# Lipoic acid metabolism - Haloplanus rallus
KEGG pathway hra00785
Organism: Haloplanus rallus (Prokaryotes > Archaea > Methanobacteriota > Haloplanus)
The steps and any description are KEGG's general ones. This genome's genes are matched to them by orthology.
Class: Metabolism > Metabolism of cofactors and vitamins

Pyruvate oxidation, pyruvate => acetyl-CoA (module M00307, complete in this genome):
Step 1: Pyruvate + Thiamin diphosphate => 2-(alpha-Hydroxyethyl)thiamine diphosphate. Pyruvate + Thiamin diphosphate <=> 2-(alpha-Hydroxyethyl)thiamine diphosphate + CO2 (R00014, EC 1.2.4.1). Catalysed by pyruvate dehydrogenase E1 component subunit alpha: pdhA (EI982_07400); pyruvate dehydrogenase E1 component subunit beta: EI982_11945.
Step 2: 2-(alpha-Hydroxyethyl)thiamine diphosphate + Enzyme N6-(lipoyl)lysine <=> [Dihydrolipoyllysine-residue acetyltransferase] S-acetyldihydrolipoyllysine + Thiamin diphosphate (R03270, EC 1.2.4.1). Catalysed by pyruvate dehydrogenase E1 component subunit alpha: pdhA; pyruvate dehydrogenase E1 component subunit beta: EI982_11945.
Step 3: [Dihydrolipoyllysine-residue acetyltransferase] S-acetyldihydrolipoyllysine => Acetyl-CoA + Enzyme N6-(dihydrolipoyl)lysine. Acetyl-CoA + Enzyme N6-(dihydrolipoyl)lysine <=> CoA + [Dihydrolipoyllysine-residue acetyltransferase] S-acetyldihydrolipoyllysine (R02569, EC 2.3.1.12). Catalysed by pyruvate dehydrogenase E2 component (dihydrolipoyllysine-residue acetyltransferase): EI982_11950.
* Alternative to steps 1-3: Pyruvate => Acetyl-CoA. Pyruvate + CoA + NAD+ <=> Acetyl-CoA + CO2 + NADH + H+ (R00209, EC 1.2.1.104). Catalysed by pyruvate dehydrogenase E1 component subunit alpha: pdhA; pyruvate dehydrogenase E1 component subunit beta: EI982_11945; dihydrolipoyl dehydrogenase: lpdA (EI982_11975); pyruvate dehydrogenase E2 component (dihydrolipoyllysine-residue acetyltransferase): EI982_11950. Alternatively: 2 Reduced ferredoxin + Acetyl-CoA + CO2 + 2 H+ <=> 2 Oxidized ferredoxin + Pyruvate + CoA (R01196, EC 1.2.7.1). Catalysed by pyruvate ferredoxin oxidoreductase alpha subunit: EI982_07085; pyruvate ferredoxin oxidoreductase beta subunit: EI982_07080.
Step 4: Enzyme N6-(dihydrolipoyl)lysine <=> Enzyme N6-(lipoyl)lysine. Enzyme N6-(dihydrolipoyl)lysine + NAD+ <=> Enzyme N6-(lipoyl)lysine + NADH + H+ (R07618, EC 1.8.1.4). Catalysed by dihydrolipoyl dehydrogenase: lpdA.

Glycine cleavage system (module M00621, complete in this genome):
Step 1: Glycine + Lipoylprotein <=> [Protein]-S8-aminomethyldihydrolipoyllysine + CO2 (R03425, EC 1.4.4.2). Catalysed by glycine cleavage system P protein (glycine dehydrogenase) subunit 1: EI982_11960; glycine cleavage system P protein (glycine dehydrogenase) subunit 2: EI982_11965.
Step 2: [Protein]-S8-aminomethyldihydrolipoyllysine + Tetrahydrofolate <=> Dihydrolipoylprotein + 5,10-Methylenetetrahydrofolate + Ammonia (R04125, EC 2.1.2.10). Catalysed by glycine cleavage system T protein (aminomethyltransferase): EI982_14385, gcvT (EI982_16310).
Step 3: Dihydrolipoylprotein <=> Lipoylprotein. Dihydrolipoylprotein + NAD+ <=> Lipoylprotein + NADH + H+ (R03815, EC 1.8.1.4). Catalysed by dihydrolipoyl dehydrogenase: lpdA.
Step 4: From the substrate of step 2: Glycine + Tetrahydrofolate => Ammonia + 5,10-Methylenetetrahydrofolate. Glycine + Tetrahydrofolate + NAD+ <=> 5,10-Methylenetetrahydrofolate + Ammonia + CO2 + NADH + H+ (R01221, EC 1.4.1.27). Catalysed by glycine cleavage system P protein (glycine dehydrogenase) subunit 1: EI982_11960; glycine cleavage system P protein (glycine dehydrogenase) subunit 2: EI982_11965; dihydrolipoyl dehydrogenase: lpdA; glycine cleavage system T protein (aminomethyltransferase): EI982_14385, gcvT; glycine cleavage system H protein: gcvH (EI982_16315).

Lipoic acid biosynthesis, plants and bacteria, octanoyl-ACP => dihydrolipoyl-E2/H (module M00881, partly present):
Step 1: Octanoyl-[acp] => [Lipoyl-carrier protein E2]-N6-octanoyl-L-lysine. Reaction R12427. No gene is listed for this step.
Step 2: [Lipoyl-carrier protein E2]-N6-octanoyl-L-lysine => Enzyme N6-(dihydrolipoyl)lysine. [Lipoyl-carrier protein E2]-N6-octanoyl-L-lysine + [Fe-S] cluster scaffold protein carrying a [4Fe-4S]2+ cluster + 2 S-Adenosyl-L-methionine + 2 Reduced [2Fe-2S] ferredoxin + 8 H+ <=> Enzyme N6-(dihydrolipoyl)lysine + [Fe-S] cluster scaffold protein + 2 Hydrogen sulfide + 4 Fe2+ + 2 L-Methionine + 2 5'-Deoxyadenosine + 2 Oxidized [2Fe-2S] ferredoxin (R12423, EC 2.8.1.8). Catalysed by lipoyl synthase: lipA (EI982_11940).
Step 3: From the substrate of step 1: Octanoyl-[acp] => [Glycine cleavage system H]-N6-octanoyl-L-lysine. Reaction R12428. No gene is listed for this step.
Step 4: [Glycine cleavage system H]-N6-octanoyl-L-lysine => Dihydrolipoylprotein. [Glycine cleavage system H]-N6-octanoyl-L-lysine + [Fe-S] cluster scaffold protein carrying a [4Fe-4S]2+ cluster + 2 S-Adenosyl-L-methionine + 2 Reduced [2Fe-2S] ferredoxin + 8 H+ <=> Dihydrolipoylprotein + [Fe-S] cluster scaffold protein + 2 Hydrogen sulfide + 4 Fe2+ + 2 L-Methionine + 2 5'-Deoxyadenosine + 2 Oxidized [2Fe-2S] ferredoxin (R12424, EC 2.8.1.8). Catalysed by lipoyl synthase: lipA.

Further reactions:
* Dihydrolipoylprotein => Enzyme N6-(dihydrolipoyl)lysine. Dihydrolipoylprotein + Lipoyl-carrier protein E2 <=> Glycine cleavage system H + Enzyme N6-(dihydrolipoyl)lysine (R12432, EC 2.3.1.204). Catalysed by lipoyl-[GcvH]:protein N-lipoyltransferase: EI982_10985.
* (R)-Lipoate => Lipoyl-AMP. ATP + (R)-Lipoate <=> Diphosphate + Lipoyl-AMP (R07770, EC 6.3.1.20). Catalysed by lipoate---protein ligase: EI982_09695.
* Octanoic acid => [Lipoyl-carrier protein E2]-N6-octanoyl-L-lysine. ATP + Octanoic acid + Lipoyl-carrier protein E2 <=> [Lipoyl-carrier protein E2]-N6-octanoyl-L-lysine + AMP + Diphosphate (R12429, EC 6.3.1.20). Catalysed by lipoate---protein ligase: EI982_09695.
* (R)-Lipoate => Lipoylprotein. ATP + (R)-Lipoate + Glycine cleavage system H <=> Lipoylprotein + AMP + Diphosphate (R12433, EC 6.3.1.20). Catalysed by lipoate---protein ligase: EI982_09695.
* Dihydrolipoate => Dihydrolipoyl-AMP. ATP + Dihydrolipoate <=> Dihydrolipoyl-AMP + Diphosphate (R12434). Catalysed by lipoate---protein ligase: EI982_09695.
* (R)-Lipoate => Enzyme N6-(lipoyl)lysine. ATP + (R)-Lipoate + Lipoyl-carrier protein E2 <=> Enzyme N6-(lipoyl)lysine + AMP + Diphosphate (R12449, EC 6.3.1.20). Catalysed by lipoate---protein ligase: EI982_09695.

Modules complete in this genome:
* Glycine cleavage system (M00621)
* Pyruvate oxidation, pyruvate => acetyl-CoA (M00307)
